# Protein homeostasis > proteolysis > serine-type peptidase activities > S8-class protease (subtilisin) families > protease (SBT5)

Organism: Brassica rapa
Source: MapMan bin assignment (PLAZA 5.0)

Genes assigned to this bin (7):
BraA04t17637Z, BraA02t05762Z, BraA09t37788Z, BraA06t24732Z, BraA02t08165Z, BraA07t29321Z, BraA03t13555Z

Identifier: 19.4.2.1.5
Parent bin: Protein homeostasis > proteolysis > serine-type peptidase activities > S8-class protease (subtilisin) families
